Arginine and proline metabolism - Arachidicoccus terrestris
KEGG pathway atee00330
Organism: Arachidicoccus terrestris (Prokaryotes > Bacteria > Bacteroidota > Arachidicoccus)
Derived from the reference map by orthology, which does not show that the pathway is active here.
Class: Metabolism > Amino acid metabolism

Proline metabolism (module M00972, complete in this genome)
1. L-Ornithine <=> L-Glutamate 5-semialdehyde. L-Ornithine + 2-Oxoglutarate <=> L-Glutamate 5-semialdehyde + L-Glutamate (R00667, EC 2.6.1.13). Catalysed by ornithine--oxo-acid transaminase: rocD (K9M52_15575).
2. L-Glutamate 5-semialdehyde <=> (S)-1-Pyrroline-5-carboxylate. L-Glutamate 5-semialdehyde <=> (S)-1-Pyrroline-5-carboxylate + H2O (R03314). Non-enzymatic.
3. (S)-1-Pyrroline-5-carboxylate <=> L-Proline. L-Proline + NAD+ <=> (S)-1-Pyrroline-5-carboxylate + NADH + H+ (R01248, EC 1.5.1.2). Catalysed by pyrroline-5-carboxylate reductase: proC (K9M52_11155). Alternatively: L-Proline + NADP+ <=> (S)-1-Pyrroline-5-carboxylate + NADPH + H+ (R01251, EC 1.5.1.2). Catalysed by pyrroline-5-carboxylate reductase: proC.
4. L-Proline => (S)-1-Pyrroline-5-carboxylate. L-Proline + Quinone <=> (S)-1-Pyrroline-5-carboxylate + Hydroquinone (R01253, EC 1.5.5.2). Catalysed by proline dehydrogenase: K9M52_16625.

Polyamine biosynthesis, arginine => agmatine => putrescine => spermidine (module M00133, partly present)
1. L-Arginine => Agmatine. L-Arginine <=> Agmatine + CO2 (R00566, EC 4.1.1.19). Catalysed by arginine decarboxylase: K9M52_14930.
2. Agmatine => Putrescine. Agmatine + H2O <=> Putrescine + Urea (R01157, EC 3.5.3.11). Catalysed by agmatinase: K9M52_14800.
3. New starting compound: S-Adenosyl-L-methionine => S-Adenosylmethioninamine. Reaction R00178. No gene is listed for this step.
4. S-Adenosylmethioninamine + Putrescine => Spermidine. Reaction R01920. No gene is listed for this step.

Further reactions
L-Glutamate 5-semialdehyde => L-Glutamate. L-Glutamate 5-semialdehyde + NADP+ + H2O <=> L-Glutamate + NADPH + H+ (R13148, EC 1.2.1.88). Catalysed by 1-pyrroline-5-carboxylate dehydrogenase: pruA (K9M52_14995).
L-Glutamate 5-semialdehyde => L-Glutamate. L-Glutamate 5-semialdehyde + NAD+ + H2O <=> L-Glutamate + NADH + H+ (R00245, EC 1.2.1.88). Catalysed by 1-pyrroline-5-carboxylate dehydrogenase: pruA.
(S)-1-Pyrroline-5-carboxylate => L-Glutamate. (S)-1-Pyrroline-5-carboxylate + NAD+ + 2 H2O <=> L-Glutamate + NADH + H+ (R00707, EC 1.2.1.88). Catalysed by 1-pyrroline-5-carboxylate dehydrogenase: pruA.
L-1-Pyrroline-3-hydroxy-5-carboxylate => Hydroxyproline. Hydroxyproline + NAD+ <=> L-1-Pyrroline-3-hydroxy-5-carboxylate + NADH + H+ (R03291, EC 1.5.1.2). Catalysed by pyrroline-5-carboxylate reductase: proC.
L-1-Pyrroline-3-hydroxy-5-carboxylate => Hydroxyproline. Hydroxyproline + NADP+ <=> L-1-Pyrroline-3-hydroxy-5-carboxylate + NADPH + H+ (R03293, EC 1.5.1.2). Catalysed by pyrroline-5-carboxylate reductase: proC.
L-4-Hydroxyglutamate semialdehyde => L-erythro-4-Hydroxyglutamate. L-erythro-4-Hydroxyglutamate + NADH + H+ <=> L-4-Hydroxyglutamate semialdehyde + NAD+ + H2O (R05051, EC 1.2.1.88). Catalysed by 1-pyrroline-5-carboxylate dehydrogenase: pruA.
L-erythro-4-Hydroxyglutamate => (4R)-4-Hydroxy-2-oxoglutarate. L-erythro-4-Hydroxyglutamate + 2-Oxoglutarate <=> (4R)-4-Hydroxy-2-oxoglutarate + L-Glutamate (R05052, EC 2.6.1.1). Catalysed by aspartate aminotransferase: K9M52_08760, K9M52_16550.
L-1-Pyrroline-3-hydroxy-5-carboxylate => L-erythro-4-Hydroxyglutamate. L-1-Pyrroline-3-hydroxy-5-carboxylate + NAD+ + 2 H2O <=> L-erythro-4-Hydroxyglutamate + NADH + H+ (R04444, EC 1.2.1.88). Catalysed by 1-pyrroline-5-carboxylate dehydrogenase: pruA.
L-1-Pyrroline-3-hydroxy-5-carboxylate => L-erythro-4-Hydroxyglutamate. L-1-Pyrroline-3-hydroxy-5-carboxylate + NADP+ + 2 H2O <=> L-erythro-4-Hydroxyglutamate + NADPH + H+ (R04445, EC 1.2.1.88). Catalysed by 1-pyrroline-5-carboxylate dehydrogenase: pruA.
Peptide => L-Proline. Peptide + H2O <=> L-Proline + Peptide (R00135, EC 3.4.11.5). Catalysed by proline iminopeptidase: K9M52_01065.

Modules complete in this genome
Proline degradation, proline => glutamate (M00970)
Proline metabolism (M00972)
